One subsystem of Gut microbiome atlas model msp_2090, a genome-scale metabolic model of unclassified Prevotella (metagenomic species pangenome msp_2090): 5 reactions.
The model file names no subsystems; reactions are grouped by the subsystem or pathway that their identifiers have in BiGG, VMH, KEGG or MetaCyc, so a group may be only a fragment of its pathway.

reaction | equation | compartment | EC | gene rule | PMID
5,10-methylenetetrahydrofolate:NADP+ oxidoreductase | NADP + 5-10-Methylenetetrahydrofolate ⇌ NADPH + 5-10-Methenyltetrahydrofolate | cytosol | 1.5.1.5 | - | -
5,10-Methenyltetrahydrofolate 5-hydrolase(decyclizing) | H2O + 5-10-Methenyltetrahydrofolate ⇌ H+ + 10-Formyltetrahydrofolate | cytosol | 3.5.4.9, 6.3.4.3 | - | -
rxn03005 | H2O + 5-10-Methenyltetrahydrofolate + GAR → 2 H+ + Tetrahydrofolate + N-Formyl-GAR | cytosol | 2.1.2.2 | - | -
5,6,7,8-Tetrahydrofolate:NAD+ oxidoreductase | 2 NAD + Tetrahydrofolate ⇌ 2 NADH + 2 H+ + Folate | cytosol | 1.5.1.3 | - | -
5-methyltetrahydrofolate:NAD+ oxidoreductase | NADH + H+ + 5-10-Methylenetetrahydrofolate → NAD + 5-Methyltetrahydrofolate | cytosol | 1.5.1.20 | - | -

Subsystem: One carbon pool by folate